Organism: Dioscorea dumetorum
Source: MapMan bin assignment (PLAZA 5.0)

Genes assigned to this bin (1):
- DDU556G1343

MapMan bin: RNA processing > RNA modification > N6-threonylcarbamoylation > KEOPS/EKC threonylcarbamoyl-AMP synthase complex > component PCC1
Identifier: 16.5.2.2.4
Parent bin: RNA processing > RNA modification > N6-threonylcarbamoylation > KEOPS/EKC threonylcarbamoyl-AMP synthase complex
